Solute transport > carrier-mediated transport > MFS superfamily > SP family > hexose transporter (VGT)
Setaria italica, MapMan bin assignment (PLAZA 5.0)

Identifier: 24.2.2.1.2
Parent bin: Solute transport > carrier-mediated transport > MFS superfamily > SP family

Genes assigned to this bin (2):
- Seita.9G030800
- Seita.9G306000
